Chorismate biosynthesis in Advenella mimigardefordensis DPN7

Class: Metabolic intermediate biosynthesis. Proteins placed by automatic annotation (unreviewed entries).

Sub-pathway: chorismate from D-erythrose 4-phosphate and phosphoenolpyruvate
Step 1 of 7: 3-deoxy-7-phosphoheptulonate synthase (EC 2.5.1.54). Genes: aroG (MIM_c23210, W0PGM3)
  D-erythrose 4-phosphate + phosphoenolpyruvate + H2O = 7-phospho-2-dehydro-3-deoxy-D-arabino-heptonate + phosphate [RHEA:14717]
Step 2 of 7: 3-dehydroquinate synthase (EC 4.2.3.4). Genes: aroB (MIM_c38660, W0PIU6)
  7-phospho-2-dehydro-3-deoxy-D-arabino-heptonate = 3-dehydroquinate + phosphate [RHEA:21968]
Step 3 of 7: 3-dehydroquinate dehydratase (EC 4.2.1.10). Genes: aroQ (MIM_c29440, W0PJ13)
  3-dehydroquinate = 3-dehydroshikimate + H2O [RHEA:21096]
Step 4 of 7: shikimate dehydrogenase (NADP(+)) (EC 1.1.1.25). Genes: aroE (MIM_c29490, W0PJ19)
  shikimate + NADP(+) = 3-dehydroshikimate + NADPH + H(+) [RHEA:17737]
Step 5 of 7: shikimate kinase (EC 2.7.1.71). Genes: aroK (MIM_c27190, W0PIK7), aroK (MIM_c38670, W0PLP7)
  shikimate + ATP = 3-phosphoshikimate + ADP + H(+) [RHEA:13121]
Step 6 of 7: 3-phosphoshikimate 1-carboxyvinyltransferase (EC 2.5.1.19). Genes: aroA (MIM_c22810, W0PCA8)
  3-phosphoshikimate + phosphoenolpyruvate = 5-O-(1-carboxyvinyl)-3-phosphoshikimate + phosphate [RHEA:21256]
Step 7 of 7: chorismate synthase (EC 4.2.3.5). Genes: aroC (MIM_c16680, W0PAL5)
  5-O-(1-carboxyvinyl)-3-phosphoshikimate = chorismate + phosphate [RHEA:21020]
